Protoporphyrin-IX biosynthesis in Pseudomonas putida KT2440

Class: Porphyrin-containing compound metabolism. Proteins placed by automatic annotation (unreviewed entries).

Sub-pathway: coproporphyrinogen-III from 5-aminolevulinate
Step 1 of 4: porphobilinogen synthase (EC 4.2.1.24). Genes: hemBB (PP_3322, Q88HN1), hemB (PP_2913, Q88IT6)
  2 5-aminolevulinate = porphobilinogen + 2 H2O + H(+) [RHEA:24064]
Step 3 of 4: uroporphyrinogen-III synthase (EC 4.2.1.75). Genes: hemD (PP_0187, Q88RE4)
  hydroxymethylbilane = uroporphyrinogen III + H2O [RHEA:18965]

Sub-pathway: protoporphyrinogen-IX from coproporphyrinogen-III (AdoMet route)
Step 1 of 1: coproporphyrinogen dehydrogenase (EC 1.3.98.3). Genes: hemN (PP_4264, Q88F35)
  coproporphyrinogen III + 2 S-adenosyl-L-methionine = protoporphyrinogen IX + 2 5'-deoxyadenosine + 2 L-methionine + 2 CO2 [RHEA:15425]

Sub-pathway: protoporphyrin-IX from protoporphyrinogen-IX
Step 1 of 1. Genes: PP_0431 (Q88QQ7)
  protoporphyrinogen IX + 3 A = protoporphyrin IX + 3 AH2 [RHEA:62000]
